NAD/NADP-NADH/NADPH cytosolic interconversion (yeast) in Pylaiella littoralis
Subsystem of 16bestgem Pylaiella littoralis, a genome-scale metabolic model of Pylaiella littoralis. It holds 4 reactions and 15 genes.

reaction | equation | compartment | EC | gene rule | PMID
GLU6PDEHYDROG-RXN: D-Glucose-6-phosphate:NADP+ 1-oxoreductase | D-glucopyranose 6-phosphate + NADP+ → 6-phospho D-glucono-1,5-lactone + NADPH + H+ | cytosol | - | (P_littoralis_Contig91_155_1) or (P_littoralis_Contig281_27_3) or (P_littoralis_Contig666_45_4) or (P_littoralis_Contig754_21_1) | -
ISOCITDEH-RXN: IDH (ambiguous) | D-threo-isocitrate + NADP+ ⇌ 2-oxoglutarate + CO2 + NADPH | cytosol | - | P_littoralis_Contig180_101_2 | -
NAD-KIN-RXN: ATP:NAD+ 2'-phosphotransferase | NAD+ + ATP → H+ + NADP+ + ADP | cytosol | - | (P_littoralis_Contig255_19_1) or (P_littoralis_Contig95_100_3) or (P_littoralis_Contig9_85_3) or (P_littoralis_Contig13_165_1) or (P_littoralis_Contig58_142_2 and P_littoralis_Contig58_143_1) or (P_littoralis_Contig499_35_8) or (P_littoralis_Contig194_27_1) or (P_littoralis_Contig12_91_3) or (P_littoralis_Contig916_20_4) | -
NADH-KINASE-RXN: NADH kinase | NADH + ATP → H+ + NADPH + ADP | cytosol | - | (P_littoralis_Contig255_19_1) or (P_littoralis_Contig13_165_1) | -